Glycerol degradation via glycerol kinase pathway in Nesterenkonia xinjiangensis

Class: Polyol metabolism. Proteins placed by automatic annotation (unreviewed entries).

Sub-pathway: sn-glycerol 3-phosphate from glycerol
Step 1 of 1: glycerol kinase (EC 2.7.1.30). Genes: glpK (HNR09_002919, A0A7Z0GPH8)
  glycerol + ATP = sn-glycerol 3-phosphate + ADP + H(+) [RHEA:21644]
